# Cellular respiration > oxidative phosphorylation > NADH dehydrogenase complex > non-core modules > alpha subcomplex > component NDUFA9

Organism: Panicum hallii
Source: MapMan bin assignment (PLAZA 5.0)

Genes assigned to this bin (1):
- Pahal.1G447200

Identifier: 2.4.1.4.1.8
Parent bin: Cellular respiration > oxidative phosphorylation > NADH dehydrogenase complex > non-core modules > alpha subcomplex
